Organism: Prevotella denticola CRIS 18C-A. Proteins placed by automatic annotation (unreviewed entries).

Sub-pathway: L-serine from 3-phospho-D-glycerate
Step 2 of 3: phosphoserine transaminase (EC 2.6.1.52). Genes: serC (HMPREF9303_1096, F0H9X6)
  O-phospho-L-serine + 2-oxoglutarate = 3-phosphooxypyruvate + L-glutamate [RHEA:14329]
  4-(phosphooxy)-L-threonine + 2-oxoglutarate = (R)-3-hydroxy-2-oxo-4-phosphooxybutanoate + L-glutamate [RHEA:16573]

Pathway: L-serine biosynthesis (amino-acid biosynthesis) in Prevotella denticola CRIS 18C-A.
